Organism: Medicago truncatula
Source: MapMan bin assignment (PLAZA 5.0)

Genes assigned to this bin (14):
Medtr1g047710 Medtr1g047720 Medtr1g111890 Medtr2g028790 Medtr2g436870 Medtr4g022470 Medtr4g022550 Medtr4g022570 Medtr4g052550 Medtr4g083490 Medtr4g115390 Medtr5g089370 Medtr7g058640 Medtr7g058900

MapMan bin: Vesicle trafficking > post-Golgi trafficking > target membrane fusion > membrane fusion complexes > R-type SNARE longin components > VAMP7-group component
Identifier: 22.3.5.1.5.1
Parent bin: Vesicle trafficking > post-Golgi trafficking > target membrane fusion > membrane fusion complexes > R-type SNARE longin components
